A KEGG organism pathway
Organism: Bacillus spizizenii T30 (Prokaryotes > Bacteria > Bacilli > Bacillus)
Derived from the reference map by orthology, which does not show that the pathway is active here.

## Reaction sequence 1
1. Acetyl-CoA <=> Acetyl phosphate. Acetyl-CoA + Orthophosphate <=> CoA + Acetyl phosphate (R00230, EC 2.3.1.8). Catalysed by phosphate acetyltransferase: eutD (BIS30_08545).
2. Acetyl phosphate <=> Acetate. ATP + Acetate <=> ADP + Acetyl phosphate (R00315, EC 2.7.2.1). Catalysed by acetate kinase: BIS30_04115.

## Reaction sequence 2 (genes listed for only part of it)
1. Acetyl-CoA => Pyruvate. Reaction R01196 or R10866. No gene is listed for this step.
2. Pyruvate => Phosphoenolpyruvate. Reaction R00199 or R00206. No gene is listed for this step.
3. Phosphoenolpyruvate => Oxaloacetate. Reaction R00345. No gene is listed for this step.
  Alternative to steps 2-3: Pyruvate => Oxaloacetate. ATP + Pyruvate + HCO3- <=> ADP + Orthophosphate + Oxaloacetate (R00344, EC 6.4.1.1). Catalysed by pyruvate carboxylase: BIS30_18255.
4. Oxaloacetate => (S)-Malate. (S)-Malate + NAD+ <=> Oxaloacetate + NADH + H+ (R00342, EC 1.1.1.37). Catalysed by malate dehydrogenase: BIS30_03995.
5. (S)-Malate <=> Fumarate. (S)-Malate <=> Fumarate + H2O (R01082, EC 4.2.1.2). Catalysed by fumarate hydratase, class II: BIS30_02645, BIS30_06120.
6. Fumarate <=> Succinate. Quinone + Succinate <=> Hydroquinone + Fumarate (R02164, EC 1.3.5.1). Catalysed by succinate dehydrogenase flavoprotein subunit: sdhA (BIS30_03635); succinate dehydrogenase iron-sulfur subunit: sdhB (BIS30_03630); succinate dehydrogenase cytochrome b subunit: BIS30_03640.
7. Succinate => Succinyl-CoA. ATP + Succinate + CoA <=> ADP + Orthophosphate + Succinyl-CoA (R00405, EC 6.2.1.5). Catalysed by succinyl-CoA synthetase alpha subunit: BIS30_18905; succinyl-CoA synthetase beta subunit: sucC (BIS30_18900).
8. Succinyl-CoA => 2-Oxoglutarate. Reaction R01197. No gene is listed for this step.
9. 2-Oxoglutarate => Isocitrate. Isocitrate + NADP+ <=> 2-Oxoglutarate + CO2 + NADPH + H+ (R00267, EC 1.1.1.42). Catalysed by isocitrate dehydrogenase: BIS30_04000.
10. Isocitrate => cis-Aconitate. Isocitrate <=> cis-Aconitate + H2O (R01900, EC 4.2.1.3). Catalysed by aconitate hydratase: BIS30_19860.
11. cis-Aconitate => Citrate. Citrate <=> cis-Aconitate + H2O (R01325, EC 4.2.1.3). Catalysed by aconitate hydratase: BIS30_19860.
12. Citrate => (3S)-Citryl-CoA. Reaction R01322. No gene is listed for this step.
13. (3S)-Citryl-CoA => Oxaloacetate + Acetyl-CoA. Reaction R00354. No gene is listed for this step.

## Further reactions
  Acetyl-CoA => Malonyl-CoA. ATP + Acetyl-CoA + HCO3- <=> ADP + Orthophosphate + Malonyl-CoA (R00742, EC 6.4.1.2). Catalysed by acetyl-CoA carboxylase, biotin carboxylase subunit: BIS30_20005; acetyl-CoA carboxylase carboxyl transferase subunit alpha: BIS30_04035; acetyl-CoA carboxylase carboxyl transferase subunit beta: BIS30_04040; acetyl-CoA carboxylase biotin carboxyl carrier protein: BIS30_01905, BIS30_20000.
  (S)-Methylmalonyl-CoA => (R)-Methylmalonyl-CoA. (R)-Methylmalonyl-CoA <=> (S)-Methylmalonyl-CoA (R02765, EC 5.1.99.1). Catalysed by methylmalonyl-CoA/ethylmalonyl-CoA epimerase: BIS30_01675.
  Acetoacetyl-CoA => Acetyl-CoA. 2 Acetyl-CoA <=> CoA + Acetoacetyl-CoA (R00238, EC 2.3.1.9). Catalysed by acetyl-CoA C-acetyltransferase: BIS30_01800, BIS30_15880.
  Acetate => Acetyl-CoA. ATP + Acetate + CoA <=> AMP + Diphosphate + Acetyl-CoA (R00235, EC 6.2.1.1). Catalysed by acetyl-CoA synthetase: BIS30_04160, BIS30_04225.

Name of this pathway: Carbon fixation pathways in prokaryotes - Bacillus spizizenii T30
KEGG pathway bit00720
Class: Metabolism > Energy metabolism

## Modules complete in this genome
  Phosphate acetyltransferase-acetate kinase pathway, acetyl-CoA => acetate (M00579)
